A KEGG organism pathway
Organism: Propioniciclava soli (Prokaryotes > Bacteria > Actinomycetota > Propioniciclava)
Derived from the reference map by orthology, which does not show that the pathway is active here.
Only part of this genome's gene assignments is listed here.

Genes:
  PCC79_12450: 3-deoxy-7-phosphoheptulonate synthase class II [K01626; EC 2.5.1.54]
  secA (PCC79_06500): preprotein translocase subunit SecA [K03070; EC 7.4.2.8]
  secE (PCC79_04465): preprotein translocase subunit SecE [K03073]
  secG (PCC79_12075): preprotein translocase subunit SecG [K03075]
  secY (PCC79_04805): preprotein translocase subunit SecY [K03076]
  ffh (PCC79_05860): signal recognition particle subunit SRP54 [K03106; EC 3.6.5.4]
  ftsY (PCC79_05850): fused signal recognition particle receptor [K03110]
  yajC (PCC79_09070): preprotein translocase subunit YajC [K03210]
  yidC (PCC79_00025): YidC/Oxa1 family membrane protein insertase [K03217]
  PCC79_02545: glycosyltransferase [K12990; EC 2.4.1.-]

The pathway described above: Quorum sensing - Propioniciclava soli
KEGG pathway psoi02024
Class: Cellular Processes > Cellular community - prokaryotes

Quorum sensing (QS) is a regulatory system that allows bacteria to share information about cell density and adjust gene expression accordingly. All QS bacteria produce and release chemical signal molecules called autoinducers (AIs) that increase in concentration as a function of cell density. The most commonly studied AIs belong to one of the following three categories: acylated homoserine lactones, also referred to as AI-1, used by Gram-negative bacteria; peptide signals, used by Gram-positive bacteria; and AI-2, used by both Gram-negative and Gram-positive bacteria. QS can be divided into at least 4 steps: production of AIs by the bacterial cell; release of AIs, either actively or passively, into the surrounding environment; recognition of AIs by specific receptors; and leading to changes in gene regulation once they exceed a threshold concentration. The processes controlled by QS include virulence, competence, conjugation, antibiotic production, motility, sporulation, and biofilm formation.
